Pathway: Ubiquinone and other terpenoid-quinone biosynthesis - Ancylobacter sp. TS-1
KEGG pathway anc00130
Organism: Ancylobacter sp. TS-1 (Prokaryotes > Bacteria > Alphaproteobacteria > Ancylobacter)
The steps and any description are KEGG's general ones. This genome's genes are matched to them by orthology.
Class: Metabolism > Metabolism of cofactors and vitamins

Ubiquinone biosynthesis, prokaryotes, chorismate (+ polyprenyl-PP) => ubiquinol (module M00117, partly present)
1. Chorismate <=> 4-Hydroxybenzoate. Reaction R01302. No gene is listed for this step.
2. 4-Hydroxybenzoate + all-trans-Polyprenyl diphosphate => 4-Hydroxy-3-polyprenylbenzoate. all-trans-Polyprenyl diphosphate + 4-Hydroxybenzoate <=> 4-Hydroxy-3-polyprenylbenzoate + Diphosphate (R05000, EC 2.5.1.39). Catalysed by 4-hydroxybenzoate polyprenyltransferase: GBB76_16630.
3. 4-Hydroxy-3-polyprenylbenzoate => 2-Polyprenylphenol. Reaction R04985. No gene is listed for this step.
4. 2-Polyprenylphenol => 2-Polyprenyl-6-hydroxyphenol. Reaction R08768. No gene is listed for this step.
5. 2-Polyprenyl-6-hydroxyphenol => 2-Polyprenyl-6-methoxyphenol. 2-Polyprenyl-6-hydroxyphenol + S-Adenosyl-L-methionine <=> 2-Polyprenyl-6-methoxyphenol + S-Adenosyl-L-homocysteine (R08769, EC 2.1.1.222). Catalysed by 2-polyprenyl-6-hydroxyphenyl methylase / 3-demethylubiquinone-9 3-methyltransferase: ubiG (GBB76_08185).
6. 2-Polyprenyl-6-methoxyphenol => 2-Methoxy-6-all-trans-polyprenyl-1,4-benzoquinol. 2-Polyprenyl-6-methoxyphenol + Oxygen <=> 2-Methoxy-6-all-trans-polyprenyl-1,4-benzoquinol + H2O (R12658, EC 1.14.13.-). Catalysed by 2-octaprenyl-6-methoxyphenol hydroxylase: GBB76_11220, GBB76_03970.
7. 2-Methoxy-6-all-trans-polyprenyl-1,4-benzoquinol => 5-Methoxy-2-methyl-3-(all-trans-polyprenyl)benzene-1,4-diol. S-Adenosyl-L-methionine + 2-Methoxy-6-all-trans-polyprenyl-1,4-benzoquinol <=> S-Adenosyl-L-homocysteine + 5-Methoxy-2-methyl-3-(all-trans-polyprenyl)benzene-1,4-diol (R09737, EC 2.1.1.201). Catalysed by demethylmenaquinone methyltransferase / 2-methoxy-6-polyprenyl-1,4-benzoquinol methylase: ubiE (GBB76_16330).
8. 5-Methoxy-2-methyl-3-(all-trans-polyprenyl)benzene-1,4-diol => 3-Demethylubiquinol. Reaction R12067. No gene is listed for this step.
9. 3-Demethylubiquinol => Ubiquinol. S-Adenosyl-L-methionine + 3-Demethylubiquinol <=> S-Adenosyl-L-homocysteine + Ubiquinol (R12657, EC 2.1.1.64). Catalysed by 2-polyprenyl-6-hydroxyphenyl methylase / 3-demethylubiquinone-9 3-methyltransferase: ubiG.

Further reactions
Chorismate <=> Isochorismate (R01717, EC 5.4.4.2). Catalysed by isochorismate synthase: GBB76_10745.
Demethylmenaquinol => Menaquinol. Demethylmenaquinol + S-Adenosyl-L-methionine <=> Menaquinol + S-Adenosyl-L-homocysteine (R09736, EC 2.1.1.163). Catalysed by demethylmenaquinone methyltransferase / 2-methoxy-6-polyprenyl-1,4-benzoquinol methylase: ubiE.
Phylloquinone => Phylloquinol. Phylloquinone + NADH + H+ <=> Phylloquinol + NAD+ (R03816, EC 1.6.5.2). Catalysed by NAD(P)H dehydrogenase (quinone): GBB76_08760; NAD(P)H dehydrogenase (quinone): wrbA (GBB76_03880).
Menaquinone => Menaquinol. Menaquinone + H+ + NADH <=> Menaquinol + NAD+ (R02964, EC 1.6.5.2). Catalysed by NAD(P)H dehydrogenase (quinone): GBB76_08760; NAD(P)H dehydrogenase (quinone): wrbA.
2-Polyprenyl-6-methoxyphenol + Oxygen <=> 2-Polyprenyl-6-methoxy-1,4-benzoquinone + H2O (R08773, EC 1.14.13.-). Catalysed by 2-octaprenyl-6-methoxyphenol hydroxylase: GBB76_11220, GBB76_03970.
2-Polyprenyl-6-methoxy-1,4-benzoquinone + S-Adenosyl-L-methionine <=> 2-Polyprenyl-3-methyl-6-methoxy-1,4-benzoquinone + S-Adenosyl-L-homocysteine (R08774). Catalysed by demethylmenaquinone methyltransferase / 2-methoxy-6-polyprenyl-1,4-benzoquinol methylase: ubiE.
